# Photosynthesis > photophosphorylation > chlororespiration > NADH dehydrogenase-like (NDH) complex > subcomplex A > component NdhM

Organism: Marchantia polymorpha
Source: MapMan bin assignment (MapMan store resource 538)

Genes assigned to this bin (1):
- mapoly0063s0013

Identifier: 1.1.8.1.2.6
Parent bin: Photosynthesis > photophosphorylation > chlororespiration > NADH dehydrogenase-like (NDH) complex > subcomplex A
